# Two-component system - Corynebacterium glaucum
KEGG pathway cgv02020
Organism: Corynebacterium glaucum (Prokaryotes > Bacteria > Actinomycetota > Corynebacterium)
Projected from a reference pathway through KEGG orthologs, so not all of it need apply to this organism.
Class: Environmental Information Processing > Signal transduction

Interactions and regulation (reference wiring, genes placed by orthology):
  Orthophosphate is linked to senX3 (relation type not given).
  senX3 activates regX3 by phosphorylation.
  regX3 induces expression of pstS1/pstS2 and senX3.
  desK1/desK3 activates nreC3/vraR1 by phosphorylation.
  mprB activates mprA1 by phosphorylation.
  mprA1 induces expression of degQ.
  mtrB activates mtrA by phosphorylation.
  mtrA induces expression of dnaA.

Genes:
  pld (CGLAU_00605): Phospholipase D precursor [K01113; EC 3.1.3.1]
  senX3 (CGLAU_01290): Signal-transduction histidine kinase senX3 [K07768; EC 2.7.13.3]
  regX3 (CGLAU_01295): Sensory transduction protein regX3 [K07776]
  pstS1 (CGLAU_10445): Phosphate-binding protein PstS 3 precursor [K02040]
  pstS2 (CGLAU_11275): Phosphate-binding protein PstS precursor [K02040]
  CGLAU_07415: Tripartite tricarboxylate transporter TctA family protein [K07793]
  CGLAU_07420: Tripartite tricarboxylate transporter TctB family protein [K07794]
  CGLAU_07425: Tripartite tricarboxylate transporter family receptor [K07795]
  ctaA (CGLAU_06660): Heme A synthase [K02259; EC 1.17.99.9]
  mprB (CGLAU_03780): Signal transduction histidine-protein kinase/phosphatase MprB [K07653; EC 2.7.13.3]
  mprA1 (CGLAU_03775): Response regulator MprA [K07669]
  degQ (CGLAU_03785): Periplasmic pH-dependent serine endoprotease DegQ precursor [K08372; EC 3.4.21.-]
  mtrB (CGLAU_02860): Sensor histidine kinase MtrB [K07654; EC 2.7.13.3]
  mtrA (CGLAU_02855): DNA-binding response regulator MtrA [K07670]
  dnaA (CGLAU_00005): Chromosomal replication initiator protein DnaA [K02313]
  CGLAU_01675: putative periplasmic iron-binding protein precursor [K11601]
  yusV (CGLAU_01670): putative siderophore transport system ATP-binding protein YusV [K11603; EC 7.2.2.5]
  mntB (CGLAU_01665): Manganese transport system membrane protein MntB [K11602]
  cusS (CGLAU_04625): Sensor kinase CusS [K18351; EC 2.7.13.3]
  ddpX (CGLAU_00350): D-alanyl-D-alanine dipeptidase [K08641; EC 3.4.13.22]
  yxlF1 (CGLAU_01480): putative ABC transporter ATP-binding protein YxlF [K20490]
  CGLAU_01485: ABC-2 family transporter protein [K20491]
  dcuB (CGLAU_07945): Anaerobic C4-dicarboxylate transporter DcuB [K07792]
  desK1 (CGLAU_00705): Sensor histidine kinase DesK [K07778; EC 2.7.13.3]
  desK3 (CGLAU_03105): Sensor histidine kinase DesK [K07778; EC 2.7.13.3]
  nreC3 (CGLAU_03100): Oxygen regulatory protein NreC [K07693]
  vraR1 (CGLAU_00700): Response regulator protein VraR [K07693]
  CGLAU_00885: Putative conjugal transfer protein [K02283; EC 7.4.2.8]
  CGLAU_00890: hypothetical protein [K12510]
  glnA1 (CGLAU_08655): Glutamine synthetase 1 [K01915; EC 6.3.1.2]
  glnA2 (CGLAU_08770): putative glutamine synthetase 2 [K01915; EC 6.3.1.2]
  pcaF (CGLAU_03185): Beta-ketoadipyl-CoA thiolase [K00626; EC 2.3.1.9]
  crp (CGLAU_00840): cAMP receptor protein [K10914]
  ptpA (CGLAU_08870): putative low molecular weight protein-tyrosine-phosphatase [K25307; EC 3.1.3.48]
  wecB (CGLAU_09220): UDP-N-acetylglucosamine 2-epimerase [K01791; EC 5.1.3.14]
  wbpA (CGLAU_09130): UDP-N-acetyl-D-glucosamine 6-dehydrogenase [K02472; EC 1.1.1.336]
